Pathway: Aminoacyl-tRNA biosynthesis - Brumicola nitratireducens
KEGG pathway gni00970
Organism: Brumicola nitratireducens (Prokaryotes > Bacteria > other Gammaproteobacteria > Brumicola)
Derived from the reference map by orthology, which does not show that the pathway is active here.
Class: Genetic Information Processing > Translation

Reactions:
L-Tyrosine => L-Tyrosyl-tRNA(Tyr). ATP + L-Tyrosine + tRNA(Tyr) <=> AMP + Diphosphate + L-Tyrosyl-tRNA(Tyr) (R02918, EC 6.1.1.1). Catalysed by tyrosyl-tRNA synthetase: GNIT_0868.
L-Alanine => L-Alanyl-tRNA. ATP + L-Alanine + tRNA(Ala) <=> AMP + Diphosphate + L-Alanyl-tRNA (R03038, EC 6.1.1.7). Catalysed by alanyl-tRNA synthetase: alaS (GNIT_2330).
L-Arginine => L-Arginyl-tRNA(Arg). ATP + L-Arginine + tRNA(Arg) <=> AMP + Diphosphate + L-Arginyl-tRNA(Arg) (R03646, EC 6.1.1.19). Catalysed by arginyl-tRNA synthetase: argS (GNIT_2286).
L-Asparagine => L-Asparaginyl-tRNA(Asn). ATP + L-Asparagine + tRNA(Asn) <=> AMP + Diphosphate + L-Asparaginyl-tRNA(Asn) (R03648, EC 6.1.1.22). Catalysed by asparaginyl-tRNA synthetase: GNIT_1344.
L-Cysteine => L-Cysteinyl-tRNA(Cys). ATP + L-Cysteine + tRNA(Cys) <=> AMP + Diphosphate + L-Cysteinyl-tRNA(Cys) (R03650, EC 6.1.1.16). Catalysed by cysteinyl-tRNA synthetase: GNIT_1471.
L-Glutamine => Glutaminyl-tRNA. ATP + L-Glutamine + tRNA(Gln) <=> AMP + Diphosphate + Glutaminyl-tRNA (R03652, EC 6.1.1.18). Catalysed by glutaminyl-tRNA synthetase: GNIT_2009.
Glycine => Glycyl-tRNA(Gly). ATP + Glycine + tRNA(Gly) <=> AMP + Diphosphate + Glycyl-tRNA(Gly) (R03654, EC 6.1.1.14). Catalysed by glycyl-tRNA synthetase alpha chain: glyQ (GNIT_0009); glycyl-tRNA synthetase beta chain: glyS (GNIT_0008).
L-Histidine => L-Histidyl-tRNA(His). ATP + L-Histidine + tRNA(His) <=> AMP + Diphosphate + L-Histidyl-tRNA(His) (R03655, EC 6.1.1.21). Catalysed by histidyl-tRNA synthetase: GNIT_1025.
L-Isoleucine => L-Isoleucyl-tRNA(Ile). ATP + L-Isoleucine + tRNA(Ile) <=> AMP + Diphosphate + L-Isoleucyl-tRNA(Ile) (R03656, EC 6.1.1.5). Catalysed by isoleucyl-tRNA synthetase: GNIT_1061.
L-Leucine => L-Leucyl-tRNA. ATP + L-Leucine + tRNA(Leu) <=> AMP + Diphosphate + L-Leucyl-tRNA (R03657, EC 6.1.1.4). Catalysed by leucyl-tRNA synthetase: GNIT_2076.
L-Lysine => L-Lysyl-tRNA. ATP + L-Lysine + tRNA(Lys) <=> AMP + Diphosphate + L-Lysyl-tRNA (R03658, EC 6.1.1.6). Catalysed by lysyl-tRNA synthetase, class II: lysS (GNIT_2283).
L-Methionine => L-Methionyl-tRNA. ATP + L-Methionine + tRNA(Met) <=> AMP + Diphosphate + L-Methionyl-tRNA (R03659, EC 6.1.1.10). Catalysed by methionyl-tRNA synthetase: GNIT_1478.
L-Methionyl-tRNA + 10-Formyltetrahydrofolate <=> Tetrahydrofolate + N-Formylmethionyl-tRNA (R03940, EC 2.1.2.9). Catalysed by methionyl-tRNA formyltransferase: fmt (GNIT_0020), GNIT_0801.
L-Phenylalanine => L-Phenylalanyl-tRNA(Phe). ATP + L-Phenylalanine + tRNA(Phe) <=> AMP + Diphosphate + L-Phenylalanyl-tRNA(Phe) (R03660, EC 6.1.1.20). Catalysed by phenylalanyl-tRNA synthetase alpha chain: pheS (GNIT_1669); phenylalanyl-tRNA synthetase beta chain: pheT (GNIT_1670).
L-Proline => L-Prolyl-tRNA(Pro). ATP + L-Proline + tRNA(Pro) <=> AMP + Diphosphate + L-Prolyl-tRNA(Pro) (R03661, EC 6.1.1.15). Catalysed by prolyl-tRNA synthetase: GNIT_1041.
L-Serine => L-Seryl-tRNA(Ser). ATP + L-Serine + tRNA(Ser) <=> AMP + Diphosphate + L-Seryl-tRNA(Ser) (R03662, EC 6.1.1.11). Catalysed by seryl-tRNA synthetase: GNIT_1791.
L-Threonine => L-Threonyl-tRNA(Thr). ATP + L-Threonine + tRNA(Thr) <=> AMP + Diphosphate + L-Threonyl-tRNA(Thr) (R03663, EC 6.1.1.3). Catalysed by threonyl-tRNA synthetase: thrS (GNIT_1666).
L-Tryptophan => L-Tryptophanyl-tRNA(Trp). ATP + L-Tryptophan + tRNA(Trp) <=> AMP + Diphosphate + L-Tryptophanyl-tRNA(Trp) (R03664, EC 6.1.1.2). Catalysed by tryptophanyl-tRNA synthetase: trpS (GNIT_0459).
L-Valine => L-Valyl-tRNA(Val). ATP + L-Valine + tRNA(Val) <=> AMP + Diphosphate + L-Valyl-tRNA(Val) (R03665, EC 6.1.1.9). Catalysed by valyl-tRNA synthetase: GNIT_0847.
L-Aspartate => L-Aspartyl-tRNA(Asp). tRNA(Asp) + L-Aspartate + ATP <=> L-Aspartyl-tRNA(Asp) + Diphosphate + AMP (R05577, EC 6.1.1.12). Catalysed by aspartyl-tRNA synthetase: GNIT_1231.
L-Glutamate => L-Glutamyl-tRNA(Glu). tRNA(Glu) + L-Glutamate + ATP <=> L-Glutamyl-tRNA(Glu) + Diphosphate + AMP (R05578, EC 6.1.1.17). Catalysed by glutamyl-tRNA synthetase: GNIT_1390.
L-Serine => L-Seryl-tRNA(Sec). ATP + L-Serine + tRNA(Sec) <=> AMP + Diphosphate + L-Seryl-tRNA(Sec) (R08218, EC 6.1.1.11). Catalysed by seryl-tRNA synthetase: GNIT_1791.

Other genes on the map:
GNIT_0034: tRNA-Ala [K14218]
GNIT_0664: tRNA-Ala [K14218]
GNIT_0831: tRNA-Ala [K14218]
GNIT_1135: tRNA-Ala [K14218]
GNIT_1391: tRNA-Ala [K14218]
GNIT_0081: tRNA-Arg [K14219]
GNIT_1046: tRNA-Arg [K14219]
GNIT_2326: tRNA-Arg [K14219]
GNIT_2327: tRNA-Arg [K14219]
GNIT_2242: tRNA-Asn [K14220]
GNIT_2243: tRNA-Asn [K14220]
GNIT_1712: tRNA-Asp [K14221]
GNIT_1713: tRNA-Asp [K14221]
GNIT_1714: tRNA-Asp [K14221]
GNIT_1802: tRNA-Cys [K14222]
GNIT_2145: tRNA-Gln [K14223]
GNIT_2153: tRNA-Gln [K14223]
GNIT_2154: tRNA-Gln [K14223]
GNIT_1392: tRNA-Glu [K14224]
GNIT_1393: tRNA-Glu [K14224]
GNIT_0675: tRNA-Gly [K14225]
GNIT_1801: tRNA-Gly [K14225]
GNIT_2971: tRNA-Gly [K14225]
GNIT_1047: tRNA-His [K14226]
GNIT_0033: tRNA-Ile [K14227]
GNIT_0663: tRNA-Ile [K14227]
GNIT_0830: tRNA-Ile [K14227]
GNIT_1134: tRNA-Ile [K14227]
GNIT_0841: tRNA-Leu [K14228]
GNIT_1048: tRNA-Leu [K14228]
GNIT_1817: tRNA-Leu [K14228]
GNIT_2066: tRNA-Leu [K14228]
GNIT_2152: tRNA-Leu [K14228]
GNIT_1243: tRNA-Lys [K14229]
GNIT_1244: tRNA-Lys [K14229]
GNIT_0968: tRNA-Met [K14230]
GNIT_1576: tRNA-Met [K14230]
GNIT_2151: tRNA-Met [K14230]
GNIT_3192: tRNA-Phe [K14231]
GNIT_1045: tRNA-Pro [K14232]
GNIT_1049: tRNA-Pro [K14232]
GNIT_1482: tRNA-Pro [K14232]
GNIT_1246: tRNA-Ser [K14233]
GNIT_1797: tRNA-Ser [K14233]
GNIT_2328: tRNA-Ser [K14233]
GNIT_0615: tRNA-Thr [K14234]
GNIT_0673: tRNA-Thr [K14234]
GNIT_0676: tRNA-Thr [K14234]
GNIT_2291: tRNA-Trp [K14235]
GNIT_3052: tRNA-Trp [K14235]
GNIT_0674: tRNA-Tyr [K14236]
GNIT_1388: tRNA-Val [K14237]
GNIT_1389: tRNA-Val [K14237]
GNIT_1643: tRNA-Val [K14237]
